One subsystem of EMBL GEMs Dietzia maris DSM 43672, a genome-scale metabolic model of Dietzia maris DSM 43672: 3 reactions and 1 gene.
The model file names no subsystems; reactions are grouped by the subsystem or pathway that their identifiers have in BiGG, VMH, KEGG or MetaCyc, so a group may be only a fragment of its pathway.

- Allantoin [extracellular space] + H+ [extracellular space] <=> Allantoin [cytosol] + H+ [cytosol]. Allantoin transport in via proton symport, no gene assigned.
- ATP + Deoxyguanosine => ADP + DGMP + H+ in the cytosol. Deoxyguanosine kinase (EC 2.7.1.113, 2.7.1.145, 2.7.1.74), no gene assigned.
- ATP + IDP => ADP + ITP in the cytosol. Nucleoside diphosphate kinase  ATPIDP (EC 2.7.4.6), encoded by WP_007628950.1.

Subsystem: Purine metabolism